Organism: Solanum tuberosum
Source: MapMan bin assignment (Mercator4 v7, UniTato)

Genes assigned to this bin (2):
- Soltu.DM.05G025540
- Soltu.DM.02G024230

MapMan bin: Protein biosynthesis > organellar translation machinery > mitochondrial ribosome biogenesis > small ribosomal subunit proteome > component *(uS6m)
Identifier: 17.6.1.3.5
Parent bin: Protein biosynthesis > organellar translation machinery > mitochondrial ribosome biogenesis > small ribosomal subunit proteome
